SLC1A1: predicted functional interactions
Reactome functional interaction network. Organism: Homo sapiens.

SLC1A1 has a predicted functional interaction (classifier score) with AXL (0.89), EPHA4 (0.89), GRIN2A (0.90), SLC1A3 (0.93), SLC1A4 (0.89), SLC1A6 (0.91).